Organism: Hansschlegelia zhihuaiae. Proteins placed by automatic annotation (unreviewed entries).

Sub-pathway: UDP-alpha-D-glucuronate from UDP-alpha-D-glucose
Step 1 of 1: UDP-glucose 6-dehydrogenase (EC 1.1.1.22). Genes: EK403_21810 (A0A4V1KHF6)
  UDP-alpha-D-glucose + 2 NAD(+) + H2O = UDP-alpha-D-glucuronate + 2 NADH + 3 H(+) [RHEA:23596]

Pathway: UDP-alpha-D-glucuronate biosynthesis (nucleotide-sugar biosynthesis) in Hansschlegelia zhihuaiae.
